Organism: Manihot esculenta

Inferred computationally, by protein orthology, from the curated rice pathway; names of forms and residue numbers follow that pathway's proteins.

Steps (the source gives no order; links and order are inferred where one step's product is used by another):

Step 1. Formation of sulfite
Reaction: S-sulfanylglutathione + H2O + O2 → sulfite(2-) + GSH
Location: mitochondrial matrix
Catalysed by: LOC110609577, sulfur dioxygenase activity (EC 1.13.11.18)
Where:
  GSH = glutathione
Next: step 2

Step 2. Conversion of sulfite to sulfate
Reaction: H2O + sulfite(2-) + O2 → H2O2 + SO4(2-)
Location: mitochondrial matrix
Catalysed by: Homologues of Sulfite oxidase, sulfite oxidase activity (EC 1.8.3.1)
Where:
  SO4(2-) = sulfate
  Homologues of Sulfite oxidase = any of LOC110604946, LOC110602129

Step 3. Conversion of L-Cys to L-Ala
Reaction: a protein L-cysteine + L-Cys → L-Ala + a protein-S-sulfanylcysteine
Location: mitochondrial matrix
Catalysed by: LOC110628294, cysteine desulfurase activity (EC 2.8.1.7)
Where:
  L-Cys = L-cysteine zwitterion
  L-Ala = L-alanine zwitterion

Step 4. Conversion of L-Cys to sulfide
Reaction: H2O + L-Cys → NH3 + S(2-) + PYR
Location: peroxisomal matrix
Catalysed by: Homologues of L-cysteine desulfhydrase 2, L-cysteine desulfhydrase activity (EC 4.4.1.1)
Where:
  S(2-) = sulfide(2-)
  PYR = pyruvate
  Homologues of L-cysteine desulfhydrase 2 = any of LOC110614855, LOC110623107, LOC110613758, LOC110621785

Step 5. Conversion of L-Cys to sulfide
Reaction: H2O + L-Cys → NH3 + PYR + S(2-)
Location: cytosol
Catalysed by: Homologues of L-cysteine desulfhydrase 1, L-cysteine desulfhydrase activity (EC 4.4.1.1)
Where:
  Homologues of L-cysteine desulfhydrase 1 = any of LOC110621785, LOC110623107, LOC110613758, LOC110614855

Step 6. Conversion of 3-mercaptopyruvate to pyruvate
Reaction: 3MPYR + HCN → HSCN + PYR
Location: mitochondrial matrix
Catalysed by: Homologues of thiosulfate sulfurtransferase [cytosol], 3-mercaptopyruvate sulfurtransferase activity (EC 2.8.1.2)
Where:
  3MPYR = 3-mercaptopyruvate
  HCN = hydrogen cyanide
  HSCN = thiocyanate
  Homologues of thiosulfate sulfurtransferase = any of LOC110617681, LOC110599601

Members (10): LOC110599601, LOC110602129, LOC110604946, LOC110609577, LOC110613758, LOC110614855, LOC110617681, LOC110621785, LOC110623107, LOC110628294

These steps make up the pathway: Cysteine degradation
Plant Reactome R-MES-1119612; GO: L-cysteine catabolic process (GO:0019448)

Parent pathway: Amino acid catabolism